Molybdopterin biosynthesis in Halalkalibacter wakoensis JCM 9140

Class: Cofactor biosynthesis. Proteins placed by automatic annotation (unreviewed entries).

Member: molybdopterin molybdotransferase (EC 2.10.1.1). Genes: JCM9140_1719 (W4Q0V3)
  adenylyl-molybdopterin + molybdate = Mo-molybdopterin + AMP + H(+) [RHEA:35047]
Member: cyclic pyranopterin monophosphate synthase (EC 4.6.1.17). Genes: moaC (JCM9140_1715, W4Q157)
  (8S)-3',8-cyclo-7,8-dihydroguanosine 5'-triphosphate = cyclic pyranopterin phosphate + diphosphate [RHEA:49580]
Other members. Genes: JCM9140_1717 (W4Q2W4), JCM9140_1722 (W4Q2W8), JCM9140_3836 (W4Q6T4)
